A KEGG organism pathway
Organism: Ictalurus punctatus (channel catfish) (Eukaryotes > Animals > Fishes > Siluriformes)
Derived from the reference map by orthology, which does not show that the pathway is active here.

Interactions and regulation (reference wiring, genes placed by orthology):
- Key: -> activation, -| inhibition, => induced expression, =| repressed expression, --- binding, -+- dissociation, ..> indirect effect, -/- lost interaction, ... state change.
- 108263511 [SORBS1] --- flot1b/flot2a/flot2b
- rapgef1b/rapgef1a --- cbl/cblb
- rapgef1b/rapgef1a -> rhoq
- crkl/crk/108260055 [CRK] -> rhoq
- exoc7 --- rhoq
- exoc7 ..> 108267905 [SLC2A4]
- 108267905 [SLC2A4] is linked to D-Glucose (relation type not given)
- trip10a --- rhoq
- trip10a ..> 108267905 [SLC2A4]
- socs1b group (socs1b, socs1a, socs3a, socs3b, socs4, 128628654 [SOCS2]) -| insra (dephosphorylation)
- insra -> 108280786 [SH2B]; cbl/cblb; shc1/shc2/shc3; irs1 group (irs1, irs4b, irs2b, irs4a, irs2a, si:ch73-335l21.1) (phosphorylation)
- 108280786 [SH2B] -> cbl/cblb (inhibition)
- irs1 group -> grb2b/grb2a; pik3cd group (pik3cd, pik3cb, pik3ca, pik3r3b, pik3r1, zgc:158659)
- pik3cd group -> prkcz/prkci; pdpk1a/pdpk1b; the complex of rptor + mtor via Phosphatidylinositol-3,4,5-trisphosphate
- prkcz/prkci -> 108267905 [SLC2A4] (indirect effect)
- prkcz/prkci ..> srebf1
- srebf1 -> acaca/acacb; fasn; hk1 group (hk1, hkdc1, hk2, gck) (indirect effect)
- pdpk1a/pdpk1b -> akt3a group (akt3a, akt2, akt1, akt3b); rps6kb1b/108260512 [RPS6KB] (phosphorylation)
- pdpk1a/pdpk1b -> prkcz/prkci (phosphorylation)
- akt3a group -> pde3b; the complex of rptor + mtor (phosphorylation)
- akt3a group -| foxo1b/foxo1a; gsk3bb/gsk3ba; bada/badb; tsc2 (phosphorylation)
- akt3a group ..> ppp1cb group (ppp1cb, ppp1caa, pp1b, ppp1cc, ppp1r3aa, ppp1r3cb, ppp1r3ca, ppp1r3b, ppp1r3f, ppp1r3da, ppp1r3db, ppp1r3ab, 108274218 [PPP1C], 108262159 [PPP1R3], 108276554 [PPP1R3], 108276522 [PPP1R3], 108276525 [PPP1R3], 108264241 [PPP1R3]); 108267905 [SLC2A4]
- gsk3bb/gsk3ba -| gys1/gys2 (phosphorylation)
- gys1/gys2 -> Starch
- foxo1b/foxo1a -+- ppargc1a
- foxo1b/foxo1a => g6pc1a.2/g6pc1a.1/g6pc3; fbp2/fbp1a/108255972 [FBP]; pck2
- ppp1cb group -| phkg2 group (phkg2, phkg1a, calm1a, calm3a, calm3b, calm2b, calm2a, calml4a, calm1b, calml6, phka2, phkb, phka1a, 108261814 [PHKA_B]) (dephosphorylation)
- ppp1cb group -> gys1/gys2 (dephosphorylation)
- phkg2 group -> pygmb group (pygmb, pygl, pygb, pygma) (phosphorylation)
- pygmb group -| Starch
- pde3b -| 3',5'-Cyclic AMP
- 3',5'-Cyclic AMP -> prkacab group (prkacab, prkacbb, prkacba, prkacaa, prkar1ab, prkar1aa, prkar2ab, prkar2aa, 108275286 [PRKAR], 108258796 [PRKAR])
- prkacab group -> lipea/lipeb (phosphorylation)
- the complex of rptor + mtor -> rps6kb1b/108260512 [RPS6KB] (phosphorylation)
- the complex of rptor + mtor -| eif4ebp1 (phosphorylation)
- eif4ebp1 -| eif4e2rs1 group (eif4e2rs1, eif4e1b, eif4eb, eif4e1c, eif4ea, eif4e2)
- rps6kb1b/108260512 [RPS6KB] -> rps6
- grb2b/grb2a -> sos1/sos2/108263000 [SOS]
- sos1/sos2/108263000 [SOS] -> hrasa group (hrasa, hrasb, kras, nras, zgc:55558)
- hrasa group -> braf group (braf, raf1a, raf1b, araf)
- braf group -> map2k1/map2k2b/map2k2a (phosphorylation)
- map2k1/map2k2b/map2k2a -> mapk1/mapk3 (phosphorylation)
- mapk1/mapk3 -> mknk2b/mknk1/108278138 [MKNK]; elk1 (phosphorylation)
- mknk2b/mknk1/108278138 [MKNK] -> eif4e2rs1 group (phosphorylation)
- shc1/shc2/shc3 -> grb2b/grb2a
- ptpn1 -| insra; irs1 group (dephosphorylation)
- inppl1a/inppl1b -| Phosphatidylinositol-3,4,5-trisphosphate
- inpp5a -| Phosphatidylinositol-3,4,5-trisphosphate
- prkaa1 group (prkaa1, prkaa2, prkab1b, prkab1a, prkab2, prkag2b, prkag3a, prkag3b, prkag2a, prkag1) -| acaca/acacb (phosphorylation)
- 108259964 [INS]/108259786 [INS]/108280599 [INS] -> insra
- mapk9 group (mapk9, mapk8b, mapk8a, mapk10) -| irs1 group (phosphorylation)
- ikbkb -| irs1 group (phosphorylation)
- ptprfb/ptprfa -| insra; irs1 group (dephosphorylation)
- ptprfb/ptprfa ..> shc1/shc2/shc3
- the complex of tsc2 + tsc1a/tsc1b -| rhebl1/rheb
- rhebl1/rheb -> the complex of rptor + mtor

Genes:
- 108259964: insulin [K04526]
- 108259786: insulin [K04526]
- 108280599: insulin [K04526]
- insra (108267827): insulin receptor a [K04527; EC 2.7.10.1]
- irs1 (108278298): insulin receptor substrate 1-B isoform X1 [K16172]
- si:ch73-335l21.1 (108267519): insulin receptor substrate 1-B [K16172]
- irs4b (108267420): insulin receptor substrate 2-B [K07187]
- irs2b (108266735): insulin receptor substrate 2 [K07187]
- irs4a (108278674): insulin receptor substrate 2-B isoform X1 [K07187]
- irs2a (108258957): insulin receptor substrate 2a [K07187]
- pik3r3b (108272037): phosphoinositide-3-kinase, regulatory subunit 3b (gamma) isoform X1 [K02649]
- pik3r1 (108260231): phosphatidylinositol 3-kinase regulatory subunit alpha isoform X1 [K02649]
- zgc:158659 (108275608): phosphatidylinositol 4,5-bisphosphate 3-kinase catalytic subunit alpha isoform isoform X1 [K00922; EC 2.7.1.153]
- pik3cd (108276156): phosphatidylinositol 4,5-bisphosphate 3-kinase catalytic subunit delta isoform [K00922; EC 2.7.1.153]
- pik3cb (108280664): phosphatidylinositol 4,5-bisphosphate 3-kinase catalytic subunit beta isoform [K00922; EC 2.7.1.153]
- pik3ca (108271155): phosphatidylinositol 4,5-bisphosphate 3-kinase catalytic subunit alpha isoform [K00922; EC 2.7.1.153]
- pdpk1a (108257355): 3-phosphoinositide-dependent protein kinase 1a isoform X1 [K06276; EC 2.7.11.1]
- pdpk1b (108264442): 3-phosphoinositide dependent protein kinase 1b [K06276; EC 2.7.11.1]
- akt3a (108263416): RAC-gamma serine/threonine-protein kinase isoform X2 [K04456; EC 2.7.11.1]
- akt2 (108264340): RAC-beta serine/threonine-protein kinase [K04456; EC 2.7.11.1]
- akt1 (108269621): RAC-alpha serine/threonine-protein kinase isoform X1 [K04456; EC 2.7.11.1]
- akt3b (108259077): RAC-gamma serine/threonine-protein kinase isoform X2 [K04456; EC 2.7.11.1]
- gsk3bb (108258646): glycogen synthase kinase 3 beta, genome duplicate b isoform X1 [K03083; EC 2.7.11.26]
- gsk3ba (108266408): glycogen synthase kinase-3 beta isoform X1 [K03083; EC 2.7.11.26]
- gys1 (108256446): glycogen [starch] synthase, muscle [K00693; EC 2.4.1.11]
- gys2 (108279630): glycogen [starch] synthase, liver isoform X1 [K00693; EC 2.4.1.11]
- ppp1cb (108269700): serine/threonine-protein phosphatase PP1-beta catalytic subunit [K06269; EC 3.1.3.16]
- ppp1caa (108280818): protein phosphatase 1, catalytic subunit, alpha isozyme a [K06269; EC 3.1.3.16]
- pp1b (100528446): serine/threonine-protein phosphatase pp1-beta catalytic subunit [K06269; EC 3.1.3.16]
- ppp1cc (108259981): serine/threonine-protein phosphatase PP1-gamma catalytic subunit A [K06269; EC 3.1.3.16]
- 108274218: serine/threonine-protein phosphatase alpha-2 isoform [K06269; EC 3.1.3.16]
- ppp1r3aa (108279957): uncharacterized protein ppp1r3aa [K07189]
- 108262159: protein phosphatase 1 regulatory subunit 3C-B-like [K07189]
- 108276554: protein phosphatase 1 regulatory subunit 3C-B [K07189]
- ppp1r3cb (108274298): protein phosphatase 1 regulatory subunit 3C-B isoform X1 [K07189]
- ppp1r3ca (108269743): protein phosphatase 1, regulatory subunit 3Ca [K07189]
- 108276522: protein phosphatase 1 regulatory subunit 3C-B [K07189]
- 108276525: protein phosphatase 1 regulatory subunit 3C [K07189]
- ppp1r3b (108279331): protein phosphatase 1 regulatory subunit 3B [K07189]
- 108264241: protein phosphatase 1 regulatory subunit 3E [K07189]
- ppp1r3f (108265993): uncharacterized protein si:ch211-167b20.8 [K07189]
- ppp1r3da (108275498): protein phosphatase 1, regulatory subunit 3Da [K07189]
- ppp1r3db (108281031): protein phosphatase 1, regulatory subunit 3Db [K07189]
- ppp1r3ab (128628641): uncharacterized protein LOC128628641 isoform X1 [K07189]
- phkg2 (108273676): phosphorylase b kinase gamma catalytic chain, liver/testis isoform [K00871; EC 2.7.11.19]
- phkg1a (108280550): phosphorylase kinase, gamma 1a (muscle) isoform X1 [K00871; EC 2.7.11.19]
- 108261814: phosphorylase b kinase regulatory subunit alpha, liver isoform isoform X1 [K07190]
- phka2 (108261822): phosphorylase b kinase regulatory subunit alpha, liver isoform isoform X1 [K07190]
- phkb (108259255): phosphorylase b kinase regulatory subunit beta isoform X1 [K07190]
- phka1a (108267555): phosphorylase b kinase regulatory subunit alpha, skeletal muscle isoform isoform X1 [K07190]
- calm1a (108270185): calmodulin-1a [K02183]
- calm3a (108277932): calmodulin 3a (phosphorylase kinase, delta) [K02183]
- calm3b (108279128): calmodulin 3b (phosphorylase kinase, delta) [K02183]
- calm2b (100305090): calmodulin 2b, (phosphorylase kinase, delta) [K02183]
- calm2a (108263280): calmodulin 2a (phosphorylase kinase, delta) [K02183]
- calml4a (100528973): calmodulin-like protein 4a [K02183]
- calm1b (108258233): calmodulin-1b [K02183]
- calml6 (100528746): calmodulin-like protein 6 [K02183]
- pygmb (108267457): phosphorylase, glycogen, muscle b [K00688; EC 2.4.1.1]
- pygl (108263284): glycogen phosphorylase, liver form [K00688; EC 2.4.1.1]
- pygb (108270071): glycogen phosphorylase, brain form [K00688; EC 2.4.1.1]
- pygma (108279009): glycogen phosphorylase, muscle form [K00688; EC 2.4.1.1]
- pde3b (108271336): cGMP-inhibited 3',5'-cyclic phosphodiesterase 3B isoform X1 [K13296; EC 3.1.4.17]
- prkacab (108258341): cAMP-dependent protein kinase catalytic subunit alpha [K04345; EC 2.7.11.11]
- prkacbb (108267323): protein kinase, cAMP-dependent, catalytic, beta b isoform X1 [K04345; EC 2.7.11.11]
- prkacba (108270713): protein kinase, cAMP-dependent, catalytic, beta a [K04345; EC 2.7.11.11]
- prkacaa (100528913): protein kinase, cAMP-dependent, catalytic, alpha, genome duplicate a [K04345; EC 2.7.11.11]
- prkar1ab (108274040): protein kinase, cAMP-dependent, regulatory, type I, alpha (tissue specific extinguisher 1) b [K04739]
- 108275286: cAMP-dependent protein kinase type II-beta regulatory subunit isoform X2 [K04739]
- prkar1aa (108259493): protein kinase, cAMP-dependent, regulatory, type I, alpha (tissue specific extinguisher 1) a [K04739]
- prkar2ab (108254707): protein kinase, cAMP-dependent, regulatory, type II, alpha, B [K04739]
- prkar2aa (108265715): protein kinase, cAMP-dependent, regulatory, type II, alpha A [K04739]
- 108258796: cAMP-dependent protein kinase type I-beta regulatory subunit isoform X1 [K04739]
- lipea (108272659): lipase, hormone-sensitive a [K07188; EC 3.1.1.79]
- lipeb (108256376): hormone-sensitive lipase isoform X2 [K07188; EC 3.1.1.79]
- prkcz (108265357): protein kinase C zeta type isoform X1 [K18952; EC 2.7.11.13]
- prkci (108267450): protein kinase C iota type [K06069; EC 2.7.11.13]
- 108267905: solute carrier family 2, facilitated glucose transporter member 4 [K07191]
- flot1b (108266247): flotillin-1b [K07192]
- flot2a (108260094): flotillin-2a isoform X1 [K07192]
- flot2b (108278196): flotillin-2b isoform X1 [K07192]
- 108280786: SH2B adapter protein 2 [K07193]
- 108263511: sorbin and SH3 domain-containing protein 1 isoform X4 [K06086]
- cbl (108277804): E3 ubiquitin-protein ligase CBL [K04707; EC 2.3.2.27]
- cblb (108276857): E3 ubiquitin-protein ligase CBL-B isoform X1 [K22517; EC 2.3.2.27]
- 108260055: adapter molecule crk [K04438]
- crkl (108278795): crk-like protein [K04438]
- crk (108278187): adapter molecule crk [K04438]
- rapgef1b (108279164): rap guanine nucleotide exchange factor 1b isoform X1 [K06277]
- rapgef1a (108265900): rap guanine nucleotide exchange factor 1 isoform X3 [K06277]
- rhoq (108274200): rho-related GTP-binding protein RhoQ [K07194]
- exoc7 (108273525): exocyst complex component 7 isoform X1 [K07195]
- trip10a (108257160): cdc42-interacting protein 4 homolog isoform X1 [K07196]
- srebf1 (108256078): sterol regulatory element-binding protein 1 isoform X1 [K07197]
- acaca (108259993): acetyl-CoA carboxylase 1 isoform X1 [K11262; EC 6.4.1.2, 6.3.4.14, 2.1.3.15]
- acacb (108255442): acetyl-CoA carboxylase isoform X1 [K01946; EC 6.4.1.2, 6.3.4.14, 2.1.3.15]
- fasn (108273998): fatty acid synthase isoform X1 [K00665; EC 2.3.1.85]
- hk1 (108263365): hexokinase-1 [K00844; EC 2.7.1.1]
- hkdc1 (108263366): hexokinase HKDC1 [K00844; EC 2.7.1.1]
- hk2 (108255852): hexokinase-2 isoform X1 [K00844; EC 2.7.1.1]
- gck (108265751): hexokinase-4 [K12407; EC 2.7.1.2]
- prkaa1 (108260283): 5'-AMP-activated protein kinase catalytic subunit alpha-1 [K07198; EC 2.7.11.31]
- prkaa2 (108258037): 5'-AMP-activated protein kinase catalytic subunit alpha-2 [K07198; EC 2.7.11.31]
- prkab1b (100528577): 5'-AMP-activated protein kinase subunit beta-1b [K07199]
- prkab1a (108277360): 5'-AMP-activated protein kinase subunit beta-1a isoform X2 [K07199]
- prkab2 (108280523): 5'-AMP-activated protein kinase subunit beta-2 [K07199]
- prkag2b (108267467): 5'-AMP-activated protein kinase subunit gamma-1 [K07200]
- prkag3a (108258362): 5'-AMP-activated protein kinase subunit gamma-1 isoform X1 [K07200]
- prkag3b (108266105): 5'-AMP-activated protein kinase subunit gamma-3b isoform X1 [K07200]
- prkag2a (108256599): 5'-AMP-activated protein kinase subunit gamma-2a isoform X1 [K07200]
- prkag1 (108271958): 5'-AMP-activated protein kinase subunit gamma-1 [K07200]
- foxo1b (108277356): forkhead box protein O1-B isoform X1 [K07201]
- foxo1a (108277791): forkhead box protein O1-A [K07201]
- ppargc1a (108267918): peroxisome proliferator-activated receptor gamma coactivator 1-alpha isoform X5 [K07202]
- g6pc1a.2 (108274326): glucose-6-phosphatase catalytic subunit 1 [K01084; EC 3.1.3.9]
- g6pc1a.1 (108274343): glucose-6-phosphatase a, catalytic subunit, tandem duplicate 1 [K01084; EC 3.1.3.9]
- g6pc3 (100528077): glucose-6-phosphatase 3 [K01084; EC 3.1.3.9]
- fbp2 (108255669): fructose-1,6-bisphosphatase isozyme 2 [K03841; EC 3.1.3.11]
- fbp1a (100528384): fructose-1,6-bisphosphatase 1a [K03841; EC 3.1.3.11]
- 108255972: fructose-1,6-bisphosphatase 1 [K03841; EC 3.1.3.11]
- pck2 (108263838): phosphoenolpyruvate carboxykinase [GTP], mitochondrial [K01596; EC 4.1.1.32]
- mtor (108265039): serine/threonine-protein kinase mTOR isoform X1 [K07203; EC 2.7.11.1]
- rptor (108272627): regulatory-associated protein of mTOR isoform X1 [K07204]
- 108260512: ribosomal protein S6 kinase beta-2 [K04688; EC 2.7.11.1]
- rps6kb1b (108278249): ribosomal protein S6 kinase beta-1 [K04688; EC 2.7.11.1]
- rps6 (100304560): 40S ribosomal protein S6 [K02991]
- eif4ebp1 (108279290): eukaryotic translation initiation factor 4E-binding protein 1 [K07205]
- eif4e2rs1 (108276381): eukaryotic translation initiation factor 4E family member 2 related sequence 1 [K03259]
- eif4e1b (108260188): eukaryotic translation initiation factor 4E-1B isoform X2 [K03259]
- eif4eb (108263665): eukaryotic translation initiation factor 4eb [K03259]
- eif4e1c (100528371): eukaryotic translation initiation factor 4E family member 1c [K03259]
- eif4ea (108269089): eukaryotic translation initiation factor 4E-1A isoform X2 [K03259]
- eif4e2 (108261064): eukaryotic translation initiation factor 4E type 2 [K03259]
- tsc1a (108255875): TSC complex subunit 1a isoform X1 [K07206]
- tsc1b (108279310): TSC complex subunit 1b [K07206]
- tsc2 (108258582): tuberin isoform X1 [K07207]
- rhebl1 (100528708): ras homolog, mTORC1 binding like 1 [K07208]
- rheb (108271576): GTP-binding protein Rheb [K07208]
- bada (108278747): uncharacterized protein bada [K02158]
- badb (108267538): BCL2 associated agonist of cell death b [K02158]
- shc1 (108265869): SHC-transforming protein 1 isoform X1 [K06279]
- shc2 (108270761): SHC-transforming protein 2 [K17447]
- shc3 (108279345): SHC-transforming protein 3 [K17448]
- grb2b (108256494): growth factor receptor-bound protein 2b [K04364]
- grb2a (100528114): growth factor receptor-bound protein 2a [K04364]
- sos1 (108270875): son of sevenless homolog 1 isoform X1 [K03099]
- 108263000: LOW QUALITY PROTEIN: son of sevenless homolog 2 [K03099]
- sos2 (128631210): LOW QUALITY PROTEIN: son of sevenless homolog 2 [K03099]
- hrasa (100528230): HRas proto-oncogene, GTPase a [K02833]
- hrasb (108259582): HRas proto-oncogene, GTPase b [K02833]
- zgc:55558 (108258948): GTPase KRas isoform X1 [K07827]
- kras (108274959): GTPase KRas isoform X2 [K07827]
- nras (100305071): GTPase NRas [K07828]
- araf (108255753): serine/threonine-protein kinase A-Raf isoform X1 [K08845; EC 2.7.11.1]
- braf (108279928): serine/threonine-protein kinase B-raf [K04365; EC 2.7.11.1]
- raf1a (108276324): raf-1 proto-oncogene, serine/threonine kinase a isoform X5 [K04366; EC 2.7.11.1]
- raf1b (108255012): RAF proto-oncogene serine/threonine-protein kinase isoform X1 [K04366; EC 2.7.11.1]
- map2k1 (124627985): dual specificity mitogen-activated protein kinase kinase 1 [K04368; EC 2.7.12.2]
- map2k2b (100528123): dual specificity mitogen-activated protein kinase kinase 2b [K04369; EC 2.7.12.2]
- map2k2a (108271291): dual specificity mitogen-activated protein kinase kinase 2a [K04369; EC 2.7.12.2]
- mapk1 (108255782): mitogen-activated protein kinase 1 [K04371; EC 2.7.11.24]
- mapk3 (108256206): mitogen-activated protein kinase 3 [K04371; EC 2.7.11.24]
- mknk2b (108264982): MAP kinase-interacting serine/threonine-protein kinase 2b isoform X1 [K04372; EC 2.7.11.1]
- 108278138: MAP kinase-interacting serine/threonine-protein kinase 2 isoform X1 [K04372; EC 2.7.11.1]
- mknk1 (108270792): MAP kinase-interacting serine/threonine-protein kinase 1 isoform X1 [K04372; EC 2.7.11.1]
- elk1 (108265889): ETS domain-containing protein Elk-1 [K04375]
- socs1b (108258328): suppressor of cytokine signaling 1b [K04694]
- socs1a (108276845): suppressor of cytokine signaling 1a [K04694]
- 128628654: suppressor of cytokine signaling 2-like [K04695]
- socs3a (100528984): suppressor of cytokine signaling 3a [K04696]
- socs3b (108274104): suppressor of cytokine signaling 3b [K04696]
- socs4 (108270091): suppressor of cytokine signaling 4 [K04697]
- ptpn1 (108265420): tyrosine-protein phosphatase non-receptor type 1 isoform X1 [K05696; EC 3.1.3.48]
- ptprfb (108280478): receptor-type tyrosine-protein phosphatase F isoform X1 [K05695; EC 3.1.3.48]
- ptprfa (108271782): protein tyrosine phosphatase receptor type Fa isoform X2 [K05695; EC 3.1.3.48]
- mapk9 (108278622): mitogen-activated protein kinase 9 isoform X1 [K04440; EC 2.7.11.24]
- mapk8b (108274025): mitogen-activated protein kinase 8 isoform X2 [K04440; EC 2.7.11.24]
- mapk8a (108263675): mitogen-activated protein kinase 8 isoform X1 [K04440; EC 2.7.11.24]
- mapk10 (108278438): mitogen-activated protein kinase 10 isoform X6 [K04440; EC 2.7.11.24]
- ikbkb (108265675): inhibitor of nuclear factor kappa-B kinase subunit beta isoform X1 [K07209; EC 2.7.11.10]
- inppl1a (108277646): phosphatidylinositol 3,4,5-trisphosphate 5-phosphatase 2A isoform X1 [K15909; EC 3.1.3.86]
- inppl1b (108268863): inositol polyphosphate phosphatase-like 1b isoform X1 [K15909; EC 3.1.3.86]
- inpp5a (108263413): inositol polyphosphate-5-phosphatase A [K01106; EC 3.1.3.56]

Compounds on the reference map, across all species:
D-Glucose; Starch; 3',5'-Cyclic AMP; Phosphatidylinositol-3,4,5-trisphosphate

Name of this pathway: Insulin signaling pathway - Ictalurus punctatus (channel catfish)
KEGG pathway ipu04910
Class: Organismal Systems > Endocrine system

Insulin binding to its receptor results in the tyrosine phosphorylation of insulin receptor substrates (IRS) by the insulin receptor tyrosine kinase (INSR). This allows association of IRSs with the regulatory subunit of phosphoinositide 3-kinase (PI3K). PI3K activates 3-phosphoinositide-dependent protein kinase 1 (PDK1), which activates Akt, a serine kinase. Akt in turn deactivates glycogen synthase kinase 3 (GSK-3), leading to activation of glycogen synthase (GYS) and thus glycogen synthesis. Activation of Akt also results in the translocation of GLUT4 vesicles from their intracellular pool to the plasma membrane, where they allow uptake of glucose into the cell. Akt also leads to mTOR-mediated activation of protein synthesis by eIF4 and p70S6K. The translocation of GLUT4 protein is also elicited through the CAP/Cbl/TC10 pathway, once Cbl is phosphorylated by INSR. Other signal transduction proteins interact with IRS including GRB2. GRB2 is part of the cascade including SOS, RAS, RAF and MEK that leads to activation of mitogen-activated protein kinase (MAPK) and mitogenic responses in the form of gene transcription. SHC is another substrate of INSR. When tyrosine phosphorylated, SHC associates with GRB2 and can thus activate the RAS/MAPK pathway independently of IRS-1.

Related pathways:
- Glycolysis / Gluconeogenesis; Fatty acid biosynthesis; Starch and sucrose metabolism; MAPK signaling pathway; Phosphatidylinositol signaling system; Apoptosis
